L-leucine biosynthesis in Runella defluvii

Class: Amino-acid biosynthesis. Proteins placed by automatic annotation (unreviewed entries).

Sub-pathway: L-leucine from 3-methyl-2-oxobutanoate
Step 2 of 4: 3-isopropylmalate dehydratase (EC 4.2.1.33). Genes: FHS57_003083 (A0A7W5ZKM5), FHS57_003084 (A0A7W5ZLJ2)
  (2R,3S)-3-isopropylmalate = (2S)-2-isopropylmalate [RHEA:32287]
Step 3 of 4: 3-isopropylmalate dehydrogenase (EC 1.1.1.85). Genes: leuB (FHS57_003087, A0A7W5ZNJ2)
  (2R,3S)-3-isopropylmalate + NAD(+) = 4-methyl-2-oxopentanoate + CO2 + NADH [RHEA:32271]
Step 4 of 4: branched-chain-amino-acid transaminase (EC 2.6.1.42). Genes: FHS57_000184 (A0A7W5ZHZ1)
  L-valine + 2-oxoglutarate = 3-methyl-2-oxobutanoate + L-glutamate [RHEA:24813]
  L-leucine + 2-oxoglutarate = 4-methyl-2-oxopentanoate + L-glutamate [RHEA:18321]
  L-isoleucine + 2-oxoglutarate = (S)-3-methyl-2-oxopentanoate + L-glutamate [RHEA:24801]
